# Carbon fixation in photosynthetic organisms - Pyrobaculum sp. WP30
KEGG pathway pyw00710
Organism: Pyrobaculum sp. WP30 (Prokaryotes > Archaea > Thermoproteota > Pyrobaculum)
The steps and any description are KEGG's general ones. This genome's genes are matched to them by orthology.
Class: Metabolism > Energy metabolism

CAM (Crassulacean acid metabolism), dark (module M00168, complete in this genome):
1) Phosphoenolpyruvate + CO2 => Oxaloacetate. Orthophosphate + Oxaloacetate <=> H2O + Phosphoenolpyruvate + CO2 (R00345, EC 4.1.1.31). Catalysed by phosphoenolpyruvate carboxylase: PYWP30_00445.
2) Oxaloacetate => (S)-Malate. (S)-Malate + NAD+ <=> Oxaloacetate + NADH + H+ (R00342, EC 1.1.1.37). Catalysed by malate dehydrogenase: PYWP30_01600.

Further reactions:
- 3-Phospho-D-glycerate => 3-Phospho-D-glyceroyl phosphate. ATP + 3-Phospho-D-glycerate <=> ADP + 3-Phospho-D-glyceroyl phosphate (R01512, EC 2.7.2.3). Catalysed by phosphoglycerate kinase: PYWP30_00780.
- 3-Phospho-D-glyceroyl phosphate => D-Glyceraldehyde 3-phosphate. D-Glyceraldehyde 3-phosphate + Orthophosphate + NAD+ <=> 3-Phospho-D-glyceroyl phosphate + NADH + H+ (R01061, EC 1.2.1.59). Catalysed by glyceraldehyde-3-phosphate dehydrogenase (NAD(P)+) (phosphorylating): PYWP30_00779.
- 3-Phospho-D-glyceroyl phosphate => D-Glyceraldehyde 3-phosphate. D-Glyceraldehyde 3-phosphate + Orthophosphate + NADP+ <=> 3-Phospho-D-glyceroyl phosphate + NADPH + H+ (R01063, EC 1.2.1.59). Catalysed by glyceraldehyde-3-phosphate dehydrogenase (NAD(P)+) (phosphorylating): PYWP30_00779.
- D-Glyceraldehyde 3-phosphate <=> Glycerone phosphate (R01015, EC 5.3.1.1). Catalysed by triosephosphate isomerase (TIM): PYWP30_00636.
- D-Fructose 6-phosphate + D-Glyceraldehyde 3-phosphate <=> D-Erythrose 4-phosphate + D-Xylulose 5-phosphate (R01067, EC 2.2.1.1). Catalysed by transketolase: PYWP30_00866.
- Sedoheptulose 7-phosphate + D-Glyceraldehyde 3-phosphate <=> D-Ribose 5-phosphate + D-Xylulose 5-phosphate (R01641, EC 2.2.1.1). Catalysed by transketolase: PYWP30_00866.
- D-Ribose 5-phosphate <=> D-Ribulose 5-phosphate (R01056, EC 5.3.1.6). Catalysed by ribose 5-phosphate isomerase A: PYWP30_00195.

Other genes on the map:
- PYWP30_00865: transketolase subunit

Modules complete in this genome:
- CAM (Crassulacean acid metabolism), dark (M00168)
